Organism: Parendozoicomonas haliclonae. Proteins placed by automatic annotation (unreviewed entries).

Member: galactokinase (EC 2.7.1.6). Genes: galK_2 (EHSB41UT_02863, A0A1X7ALA1)
  alpha-D-galactose + ATP = alpha-D-galactose 1-phosphate + ADP + H(+) [RHEA:13553]
Member: UDP-glucose--hexose-1-phosphate uridylyltransferase (EC 2.7.7.12). Genes: galT_2 (EHSB41UT_02864, A0A1X7ALU2)
  alpha-D-galactose 1-phosphate + UDP-alpha-D-glucose = alpha-D-glucose 1-phosphate + UDP-alpha-D-galactose [RHEA:13989]
Member: UDP-glucose 4-epimerase (EC 5.1.3.2). Genes: galE (EHSB41UT_00066, A0A1X7ADH4)
  UDP-alpha-D-glucose = UDP-alpha-D-galactose [RHEA:22168]

Pathway: galactose metabolism (carbohydrate metabolism) in Parendozoicomonas haliclonae.
